Organism: Arthrobacter nitrophenolicus. Proteins placed by automatic annotation (unreviewed entries).

Member: glucosamine-1-phosphate N-acetyltransferase (EC 2.3.1.157); UDP-N-acetylglucosamine diphosphorylase (EC 2.7.7.23). Genes: glmU (G205_00375, L8TWD5)
  alpha-D-glucosamine 1-phosphate + acetyl-CoA = N-acetyl-alpha-D-glucosamine 1-phosphate + CoA + H(+) [RHEA:13725]
  N-acetyl-alpha-D-glucosamine 1-phosphate + UTP + H(+) = UDP-N-acetyl-alpha-D-glucosamine + diphosphate [RHEA:13509]

Pathway: LPS lipid A biosynthesis (bacterial outer membrane biogenesis) in Arthrobacter nitrophenolicus.
